A KEGG organism pathway
Organism: Aequorivita sublithincola (Prokaryotes > Bacteria > Bacteroidota > Aequorivita)
Derived from the reference map by orthology, which does not show that the pathway is active here.

Genes
- Aeqsu_2606: cysteine desulfurase family protein [K04487; EC 2.8.1.7]
- Aeqsu_0049: tRNA (5-methylaminomethyl-2-thiouridylate)-methyltransferase [K00566; EC 2.8.1.13]

Name of this pathway: Sulfur relay system - Aequorivita sublithincola
KEGG pathway asl04122
Class: Genetic Information Processing > Folding, sorting and degradation

Ubiquitin and ubiquitin-like proteins (Ubls) are signalling messengers that control many cellular functions, such as cell proliferation, apoptosis, and DNA repair. It is suggested that Ub-protein modification evolved from prokaryotic sulfurtransfer systems. Molybdenum cofactor (Moco) and thiamin are sulfur-containing cofactors whose biosynthesis includes a key sulfur transfer step that uses unique sulfur carrier proteins, MoaD and ThiS. Ubiquitin, MoaD, and ThiS are all structurally related proteins whose C-termini are activated through adenylation by homologous E1-like enzymes. s2T biosynthesis may share similar chemistry with Moco and thiamin synthesis. In Saccharomyces cerevisiae, Urm1 and Uba4 function as part of a ubl protein conjugation system, though they have sequence homology to bacterial sulfur-transfer enzymes and the ability to function in sulfur transfer.
